Organism: Pedobacter chinensis. Proteins placed by automatic annotation (unreviewed entries).

Member: mannonate dehydratase (EC 4.2.1.8). Genes: uxuA (DU508_02575, A0A369Q3M2), uxuA (DU508_07040, A0A369Q3P1)
  D-mannonate = 2-dehydro-3-deoxy-D-gluconate + H2O [RHEA:20097]
Member: glucuronate isomerase (EC 5.3.1.12). Genes: uxaC (DU508_05905, A0A369PZW6)
  aldehydo-D-galacturonate = keto-D-tagaturonate [RHEA:27702]
  D-glucuronate = D-fructuronate [RHEA:13049]

Pathway: pentose and glucuronate interconversion (carbohydrate metabolism) in Pedobacter chinensis.
